Organism: Peromyscus maniculatus bairdii. Proteins placed by automatic annotation (unreviewed entries).

Sub-pathway: N-acetylputrescine from putrescine
Step 1 of 1: diamine N-acetyltransferase (EC 2.3.1.57). Genes: ENSPEMG00000001319.2 (A0A8C8T083)
  an alkane-alpha,omega-diamine + acetyl-CoA = an N-acetylalkane-alpha,omega-diamine + CoA + H(+) [RHEA:11116]
  spermine + acetyl-CoA = N(1)-acetylspermine + CoA + H(+) [RHEA:33099]
  spermidine + acetyl-CoA = N(1)-acetylspermidine + CoA + H(+) [RHEA:28150]

Pathway: putrescine degradation (amine and polyamine degradation) in Peromyscus maniculatus bairdii.
